Organism: Algoriphagus locisalis. Proteins placed by automatic annotation (unreviewed entries).

Sub-pathway: sirohydrochlorin from precorrin-2
Step 1 of 1: precorrin-2 dehydrogenase (EC 1.3.1.76). Genes: SAMN04489724_2020 (A0A1I7AJT7)
  precorrin-2 + NAD(+) = sirohydrochlorin + NADH + 2 H(+) [RHEA:15613]

Pathway: siroheme biosynthesis (porphyrin-containing compound metabolism) in Algoriphagus locisalis.
